L-methionine biosynthesis via de novo pathway in Camellia sinensis var. sinensis

Class: Amino-acid biosynthesis. Proteins placed by automatic annotation (unreviewed entries).

Sub-pathway: L-homoserine from L-aspartate
Step 1 of 3: aspartate kinase (EC 2.7.2.4). Genes: TEA_004570 (A0A4S4DHK4)
  L-aspartate + ATP = 4-phospho-L-aspartate + ADP [RHEA:23776]
Step 1 of 3: aspartate kinase (EC 2.7.2.4); homoserine dehydrogenase (EC 1.1.1.3). Genes: TEA_015493 (A0A4S4DMD9), TEA_014675 (A0A4S4DXF9), TEA_014353 (A0A4S4E8G8)
  L-aspartate + ATP = 4-phospho-L-aspartate + ADP [RHEA:23776]
  L-homoserine + NADP(+) = L-aspartate 4-semialdehyde + NADPH + H(+) [RHEA:15761]

Sub-pathway: L-methionine from L-homocysteine (MetE route)
Step 1 of 1: 5-methyltetrahydropteroyltriglutamate--homocysteine S-methyltransferase (EC 2.1.1.14). Genes: TEA_014650 (A0A4S4D702)
  5-methyltetrahydropteroyltri-L-glutamate + L-homocysteine = tetrahydropteroyltri-L-glutamate + L-methionine [RHEA:21196]

Not placed at a step:
Other members. Genes: TEA_011981 (A0A4S4CWK2), TEA_009828 (A0A4S4DEB8)
